Pathway: Nicotinate and nicotinamide metabolism - Frondihabitans sucicola
KEGG pathway fsb00760
Organism: Frondihabitans sucicola (Prokaryotes > Bacteria > Actinomycetota > Frondihabitans)
Derived from the reference map by orthology, which does not show that the pathway is active here.
Class: Metabolism > Metabolism of cofactors and vitamins

NAD biosynthesis, aspartate => quinolinate => NAD (module M00115, complete in this genome):
(1) L-Aspartate => Iminoaspartate. L-Aspartate + Oxygen <=> Iminoaspartate + Hydrogen peroxide (R00481, EC 1.4.3.16). Catalysed by L-aspartate oxidase: GCM10025867_42430.
(2) Iminoaspartate => Quinolinate. Quinolinate + 2 H2O + Orthophosphate <=> Iminoaspartate + Glycerone phosphate (R04292, EC 2.5.1.72). Catalysed by quinolinate synthase: nadA (GCM10025867_42440).
(3) Quinolinate => Nicotinate D-ribonucleotide. Nicotinate D-ribonucleotide + Diphosphate + CO2 <=> Quinolinate + 5-Phospho-alpha-D-ribose 1-diphosphate (R03348, EC 2.4.2.19). Catalysed by nicotinate-nucleotide pyrophosphorylase (carboxylating): GCM10025867_42420.
(4) Nicotinate D-ribonucleotide <=> Deamino-NAD+. ATP + Nicotinate D-ribonucleotide <=> Diphosphate + Deamino-NAD+ (R03005, EC 2.7.7.1, 2.7.7.18). Catalysed by nicotinate-nucleotide adenylyltransferase: nadD (GCM10025867_22770); HTH-type transcriptional regulator, transcriptional repressor of NAD biosynthesis genes: GCM10025867_34650.
(5) Deamino-NAD+ => NAD+. ATP + Deamino-NAD+ + Ammonia <=> AMP + Diphosphate + NAD+ (R00189, EC 6.3.1.5). Catalysed by NAD+ synthase: nadE (GCM10025867_35010). Alternatively: ATP + Deamino-NAD+ + L-Glutamine + H2O <=> AMP + Diphosphate + NAD+ + L-Glutamate (R00257, EC 6.3.5.1). Catalysed by NAD+ synthase (glutamine-hydrolysing): GCM10025867_30650.

Further reactions:
- Succinate semialdehyde => Succinate. Succinate semialdehyde + NAD+ + H2O <=> Succinate + NADH + H+ (R00713, EC 1.2.1.16). Catalysed by succinate-semialdehyde dehydrogenase / glutarate-semialdehyde dehydrogenase: GCM10025867_43800.
- Succinate semialdehyde => Succinate. Succinate semialdehyde + NADP+ + H2O <=> Succinate + NADPH + H+ (R00714, EC 1.2.1.16, 1.2.1.79). Catalysed by succinate-semialdehyde dehydrogenase / glutarate-semialdehyde dehydrogenase: GCM10025867_43800.
- Nicotinate D-ribonucleotide <=> Nicotinate. Nicotinate D-ribonucleotide + Diphosphate + ADP + Orthophosphate <=> Nicotinate + 5-Phospho-alpha-D-ribose 1-diphosphate + ATP + H2O + H+ (R01724, EC 6.3.4.21). Catalysed by nicotinate phosphoribosyltransferase: GCM10025867_21210.
- Nicotinate D-ribonucleotide => Nicotinate D-ribonucleoside. Nicotinate D-ribonucleotide + H2O <=> Nicotinate D-ribonucleoside + Orthophosphate (R03346, EC 3.1.3.5). Catalysed by 5'-nucleotidase: GCM10025867_04270.
- Nicotinate D-ribonucleoside <=> Nicotinate. Nicotinate D-ribonucleoside + Orthophosphate <=> Nicotinate + alpha-D-Ribose 1-phosphate + H+ (R02295, EC 2.4.2.1). Catalysed by purine-nucleoside phosphorylase: GCM10025867_38250.
- Deamino-NAD+ => Nicotinate D-ribonucleotide. Deamino-NAD+ + H2O <=> AMP + Nicotinate D-ribonucleotide (R03004, EC 3.6.1.22). Catalysed by NAD+ diphosphatase: GCM10025867_20940.
- Nicotinamide => Nicotinate. Nicotinamide + H2O <=> Nicotinate + Ammonia (R01268, EC 3.5.1.19). Catalysed by nicotinamidase/pyrazinamidase: pncA (GCM10025867_38640).
- NAD+ => Nicotinamide D-ribonucleotide. NAD+ + H2O <=> AMP + Nicotinamide D-ribonucleotide (R00103, EC 3.6.1.22). Catalysed by NAD+ diphosphatase: GCM10025867_20940.
- Nicotinamide D-ribonucleotide <=> NAD+. ATP + Nicotinamide D-ribonucleotide <=> Diphosphate + NAD+ (R00137, EC 2.7.7.1, 2.7.7.18). Catalysed by nicotinate-nucleotide adenylyltransferase: nadD; HTH-type transcriptional regulator, transcriptional repressor of NAD biosynthesis genes: GCM10025867_34650.
- NAD+ => NADP+. ATP + NAD+ <=> ADP + NADP+ (R00104, EC 2.7.1.23). Catalysed by NAD+ kinase: nadK (GCM10025867_10720), nadK2 (GCM10025867_24480).
- Nicotinamide D-ribonucleotide <=> Nicotinamide. Nicotinamide D-ribonucleotide + Diphosphate <=> Nicotinamide + 5-Phospho-alpha-D-ribose 1-diphosphate (R01271, EC 2.4.2.12). Catalysed by nicotinamide phosphoribosyltransferase: nadV (GCM10025867_12290), GCM10025867_48420.
- Nicotinamide D-ribonucleotide => Nicotinate D-ribonucleotide. Nicotinamide D-ribonucleotide + H2O <=> Nicotinate D-ribonucleotide + Ammonia (R02322, EC 3.5.1.42). Catalysed by nicotinamide-nucleotide amidase: GCM10025867_24020.
- Nicotinamide D-ribonucleotide => Nicotinamide-beta-riboside. Nicotinamide D-ribonucleotide + H2O <=> Nicotinamide-beta-riboside + Orthophosphate (R02323, EC 3.1.3.5). Catalysed by 5'-nucleotidase: GCM10025867_04270.
- Nicotinamide-beta-riboside <=> Nicotinamide. Nicotinamide-beta-riboside + Orthophosphate <=> Nicotinamide + alpha-D-Ribose 1-phosphate (R02294, EC 2.4.2.1). Catalysed by purine-nucleoside phosphorylase: GCM10025867_38250.
- Nicotinamide-beta-riboside => Nicotinamide D-ribonucleotide. ATP + Nicotinamide-beta-riboside <=> ADP + Nicotinamide D-ribonucleotide (R02324, EC 2.7.1.22). Catalysed by HTH-type transcriptional regulator, transcriptional repressor of NAD biosynthesis genes: GCM10025867_34650.

Modules complete in this genome:
- NAD biosynthesis, aspartate => quinolinate => NAD (M00115)
